External stimuli response > pathogen > effector-triggered immunity (ETI) network > EDS1-PAD4/SAG101 signalling heterodimers > component SAG101
Daucus carota, MapMan bin assignment (PLAZA 5.0)

Identifier: 26.9.2.4.3
Parent bin: External stimuli response > pathogen > effector-triggered immunity (ETI) network > EDS1-PAD4/SAG101 signalling heterodimers

Genes assigned to this bin (3):
- DCAR_013976
- DCAR_006078
- DCAR_006077
